AGORA2 Streptococcus sp 2 1 36FAA: Starch and sucrose metabolism
Organism: Streptococcus sp 2 1 36FAA
15 reactions and 11 genes.

reaction | equation | compartment | EC | gene rule | PMID
Amylomaltase (maltotriose) | Maltose + maltotriose => D-glucose + Maltotetraose | cytosol | 2.4.1.25 | 469609.3.peg.116 | -
beta-glucosidase (methyl-alpha-D-glucoside) | Water + alpha-Methyl-D-glucoside <=> D-glucose + methanol | cytosol | 3.2.1.21 | 469609.3.peg.1778 or 469609.3.peg.297 | -
beta-glucosidase | Water + beta-Methylglucoside <=> D-glucose + methanol | cytosol | 3.2.1.21 | 469609.3.peg.1778 or 469609.3.peg.297 | -
Amylomaltase (maltotetraose) | Maltose + Maltotetraose => D-glucose + maltopentaose | cytosol | 2.4.1.25 | 469609.3.peg.116 | -
Amylomaltase (maltopentaose) | Maltose + maltopentaose => D-glucose + Maltohexaose | cytosol | 2.4.1.25 | 469609.3.peg.116 | -
Amylomaltase (maltohexaose) | Maltose + Maltohexaose => D-glucose + maltoheptaose | cytosol | 2.4.1.25 | 469609.3.peg.116 | -
Maltodextrin phosphorylase (maltoheptaose) | maltoheptaose + hydrogenphosphate <=> D-Glucose 1-phosphate + Maltohexaose | cytosol | 2.4.1.1 | 469609.3.peg.117 | -
Glycogen phosphorylase | Glycogen + proton + hydrogenphosphate <=> D-Glucose 1-phosphate + glycogen(n-1) | cytosol | 2.4.1.1 | 469609.3.peg.117 or 469609.3.peg.1509 | -
Maltodextrin phosphorylase (maltopentaose) | maltopentaose + hydrogenphosphate <=> D-Glucose 1-phosphate + Maltotetraose | cytosol | 2.4.1.1 | 469609.3.peg.117 | -
Maltodextrin phosphorylase (maltohexaose) | Maltohexaose + hydrogenphosphate <=> D-Glucose 1-phosphate + maltopentaose | cytosol | 2.4.1.1 | 469609.3.peg.117 | -
Glycogen synthase ADPGlc | ADP alpha-D-glucoside(2-) + glycogen(n-1) <=> ADP + Glycogen | cytosol | 2.4.1.21 | 469609.3.peg.1510 | -
1,4-beta-D-Glucan glucohydrolase | cellobiose + Water => 2 D-glucose | cytosol | 3.2.1.21 | 469609.3.peg.1778 or 469609.3.peg.297 | -
beta-fructofuranosidase | Water + Sucrose 6-phosphate => D-Fructose + D-Glucose 6-phosphate | cytosol | 3.2.1.26 | 469609.3.peg.1263 or 469609.3.peg.1880 or 469609.3.peg.399 | -
maltose O-acetyltransferase | Acetyl-CoA + Maltose <=> Acetyl-maltose + Coenzyme A | cytosol | 2.3.1.79 | 469609.3.peg.618 | -
trehalose-6-phosphate hydrolase | Water + alpha,alpha-Trehalose 6-phosphate => D-Glucose 6-phosphate + D-glucose | cytosol | 3.2.1.93 | 469609.3.peg.1598 | -